Arginine and proline metabolism - Lysinibacillus macroides
KEGG pathway lmac00330
Organism: Lysinibacillus macroides (Prokaryotes > Bacteria > Bacilli > Lysinibacillus)
The steps and any description are KEGG's general ones. This genome's genes are matched to them by orthology.
Class: Metabolism > Amino acid metabolism

Proline metabolism (module M00972, complete in this genome)
1. L-Ornithine <=> L-Glutamate 5-semialdehyde. L-Ornithine + 2-Oxoglutarate <=> L-Glutamate 5-semialdehyde + L-Glutamate (R00667, EC 2.6.1.13). Catalysed by ornithine--oxo-acid transaminase: I6G82_01425.
2. L-Glutamate 5-semialdehyde <=> (S)-1-Pyrroline-5-carboxylate. L-Glutamate 5-semialdehyde <=> (S)-1-Pyrroline-5-carboxylate + H2O (R03314). Non-enzymatic.
3. (S)-1-Pyrroline-5-carboxylate <=> L-Proline. L-Proline + NAD+ <=> (S)-1-Pyrroline-5-carboxylate + NADH + H+ (R01248, EC 1.5.1.2). Catalysed by pyrroline-5-carboxylate reductase: proC (I6G82_06040). Alternatively: L-Proline + NADP+ <=> (S)-1-Pyrroline-5-carboxylate + NADPH + H+ (R01251, EC 1.5.1.2). Catalysed by pyrroline-5-carboxylate reductase: proC.
4. L-Proline => (S)-1-Pyrroline-5-carboxylate. L-Proline + Quinone <=> (S)-1-Pyrroline-5-carboxylate + Hydroquinone (R01253, EC 1.5.5.2). Catalysed by proline dehydrogenase: I6G82_15190, I6G82_21005, I6G82_22180.

Proline biosynthesis, glutamate => proline (module M00015, complete in this genome)
1. L-Glutamate => L-Glutamyl 5-phosphate. ATP + L-Glutamate <=> ADP + L-Glutamyl 5-phosphate (R00239, EC 2.7.2.11). Catalysed by glutamate 5-kinase: I6G82_09980.
2. L-Glutamyl 5-phosphate => L-Glutamate 5-semialdehyde. L-Glutamate 5-semialdehyde + Orthophosphate + NADP+ <=> L-Glutamyl 5-phosphate + NADPH + H+ (R03313, EC 1.2.1.41). Catalysed by glutamate-5-semialdehyde dehydrogenase: I6G82_09985.
3. L-Glutamate 5-semialdehyde <=> (S)-1-Pyrroline-5-carboxylate. L-Glutamate 5-semialdehyde <=> (S)-1-Pyrroline-5-carboxylate + H2O (R03314). Non-enzymatic.
4. (S)-1-Pyrroline-5-carboxylate <=> L-Proline. Reaction R01251 (proC), as in step 3 of module M00972.

Polyamine biosynthesis, arginine => agmatine => putrescine => spermidine (module M00133, partly present)
1. L-Arginine => Agmatine. L-Arginine <=> Agmatine + CO2 (R00566, EC 4.1.1.19). Catalysed by arginine decarboxylase: I6G82_14145.
2. Agmatine => Putrescine. Agmatine + H2O <=> Putrescine + Urea (R01157, EC 3.5.3.11). Catalysed by agmatinase: speB (I6G82_15815), I6G82_20645.
3. New starting compound: S-Adenosyl-L-methionine => S-Adenosylmethioninamine. Reaction R00178. No gene is listed for this step.
4. S-Adenosylmethioninamine + Putrescine => Spermidine. Reaction R01920. No gene is listed for this step.

Further reactions
* N4-Acetylaminobutanal => 4-Acetamidobutanoate. N4-Acetylaminobutanal + NAD+ + H2O <=> 4-Acetamidobutanoate + NADH + H+ (R05050, EC 1.2.1.3). Catalysed by aldehyde dehydrogenase (NAD+): I6G82_17905.
* L-Glutamate 5-semialdehyde => L-Glutamate. L-Glutamate 5-semialdehyde + NADP+ + H2O <=> L-Glutamate + NADPH + H+ (R13148, EC 1.2.1.88). Catalysed by 1-pyrroline-5-carboxylate dehydrogenase: pruA (I6G82_01420), pruA (I6G82_15200), pruA (I6G82_17350).
* L-Arginine => L-Ornithine. L-Arginine + H2O <=> L-Ornithine + Urea (R00551, EC 3.5.3.1). Catalysed by arginase: rocF (I6G82_20110).
* N(omega)-Hydroxyarginine => Nitric oxide. 2 N(omega)-Hydroxyarginine + Reduced flavodoxin + 2 Oxygen <=> 2 L-Citrulline + 2 Nitric oxide + Oxidized flavodoxin + 2 H2O (R11713, EC 1.14.14.47). Catalysed by nitric-oxide synthase, bacterial: I6G82_17165.
* L-Arginine => N(omega)-Hydroxyarginine. 2 L-Arginine + 2 Reduced flavodoxin + 2 Oxygen <=> 2 N(omega)-Hydroxyarginine + 2 Oxidized flavodoxin + 2 H2O (R11712, EC 1.14.14.47). Catalysed by nitric-oxide synthase, bacterial: I6G82_17165.
* 4-Aminobutyraldehyde => 4-Aminobutanoate. 4-Aminobutyraldehyde + NADP+ + H2O <=> 4-Aminobutanoate + NADPH + H+ (R01986, EC 1.2.1.3). Catalysed by aldehyde dehydrogenase (NAD+): I6G82_17905.
* 4-Aminobutyraldehyde => 4-Aminobutanoate. 4-Aminobutyraldehyde + NAD+ + H2O <=> 4-Aminobutanoate + NADH + H+ (R02549, EC 1.2.1.3). Catalysed by aldehyde dehydrogenase (NAD+): I6G82_17905.
* Putrescine => N-Acetylputrescine. Acetyl-CoA + Putrescine <=> CoA + N-Acetylputrescine (R01154, EC 2.3.1.57). Catalysed by diamine N-acetyltransferase: I6G82_20820.
* Agmatine => N1-[(S)-3-amino-3-carboxypropyl]agmatine. N1-[(S)-3-amino-3-carboxypropyl]agmatine + NADP+ + H2O <=> Agmatine + L-Aspartate 4-semialdehyde + NADPH + H+ (R13291, EC 1.5.1.55). Catalysed by carboxyaminopropylagmatine dehydrogenase: I6G82_05645.
* N1-[(S)-3-amino-3-carboxypropyl]agmatine => N1-(3-Aminopropyl)agmatine. N1-[(S)-3-amino-3-carboxypropyl]agmatine <=> N1-(3-Aminopropyl)agmatine + CO2 (R13284, EC 4.1.1.127). Catalysed by carboxyaminopropylagmatine decarboxylase: nspC (I6G82_05640).
* N-Methylhydantoin <=> N-Carbamoylsarcosine. ATP + N-Methylhydantoin + 2 H2O <=> ADP + Orthophosphate + N-Carbamoylsarcosine (R03187, EC 3.5.2.14). Catalysed by N-methylhydantoinase A: I6G82_10065; N-methylhydantoinase B: I6G82_10060.
* L-Glutamate 5-semialdehyde => L-Glutamate. L-Glutamate 5-semialdehyde + NAD+ + H2O <=> L-Glutamate + NADH + H+ (R00245, EC 1.2.1.88). Catalysed by 1-pyrroline-5-carboxylate dehydrogenase: pruA.
* (S)-1-Pyrroline-5-carboxylate => L-Glutamate. (S)-1-Pyrroline-5-carboxylate + NAD+ + 2 H2O <=> L-Glutamate + NADH + H+ (R00707, EC 1.2.1.88). Catalysed by 1-pyrroline-5-carboxylate dehydrogenase: pruA.
* L-1-Pyrroline-3-hydroxy-5-carboxylate => Hydroxyproline. Hydroxyproline + NAD+ <=> L-1-Pyrroline-3-hydroxy-5-carboxylate + NADH + H+ (R03291, EC 1.5.1.2). Catalysed by pyrroline-5-carboxylate reductase: proC.
* L-1-Pyrroline-3-hydroxy-5-carboxylate => Hydroxyproline. Hydroxyproline + NADP+ <=> L-1-Pyrroline-3-hydroxy-5-carboxylate + NADPH + H+ (R03293, EC 1.5.1.2). Catalysed by pyrroline-5-carboxylate reductase: proC.
* L-4-Hydroxyglutamate semialdehyde => L-erythro-4-Hydroxyglutamate. L-erythro-4-Hydroxyglutamate + NADH + H+ <=> L-4-Hydroxyglutamate semialdehyde + NAD+ + H2O (R05051, EC 1.2.1.88). Catalysed by 1-pyrroline-5-carboxylate dehydrogenase: pruA.
* L-erythro-4-Hydroxyglutamate => (4R)-4-Hydroxy-2-oxoglutarate. L-erythro-4-Hydroxyglutamate + 2-Oxoglutarate <=> (4R)-4-Hydroxy-2-oxoglutarate + L-Glutamate (R05052, EC 2.6.1.1). Catalysed by aspartate aminotransferase: I6G82_10580, I6G82_17310.
* L-erythro-4-Hydroxyglutamate => (4R)-4-Hydroxy-2-oxoglutarate. D-Aspartate + (4R)-4-Hydroxy-2-oxoglutarate <=> Oxaloacetate + L-erythro-4-Hydroxyglutamate (R05053, EC 2.6.1.21). Catalysed by D-alanine transaminase: dat (I6G82_02195).
* L-1-Pyrroline-3-hydroxy-5-carboxylate => L-erythro-4-Hydroxyglutamate. L-1-Pyrroline-3-hydroxy-5-carboxylate + NAD+ + 2 H2O <=> L-erythro-4-Hydroxyglutamate + NADH + H+ (R04444, EC 1.2.1.88). Catalysed by 1-pyrroline-5-carboxylate dehydrogenase: pruA.
* L-1-Pyrroline-3-hydroxy-5-carboxylate => L-erythro-4-Hydroxyglutamate. L-1-Pyrroline-3-hydroxy-5-carboxylate + NADP+ + 2 H2O <=> L-erythro-4-Hydroxyglutamate + NADPH + H+ (R04445, EC 1.2.1.88). Catalysed by 1-pyrroline-5-carboxylate dehydrogenase: pruA.
* L-Proline <=> D-Proline (R01255, EC 5.1.1.4). Catalysed by proline racemase: I6G82_16105.

Modules complete in this genome
* Proline biosynthesis, glutamate => proline (M00015)
* Proline degradation, proline => glutamate (M00970)
* Proline metabolism (M00972)
